Sorangium sp. So ce388
======================

Carbohydrate-active enzymes of this genome, by CAZy family (locus or protein name [GenBank protein]).
Taxonomy ID: 3133309
Lineage: cellular organisms; Bacteria; Pseudomonadati; Myxococcota; Polyangia; Polyangiales; Polyangiaceae; Sorangium; unclassified Sorangium
Glycoside Hydrolases (GH) in 145 proteins; GlycosylTransferases (GT) in 71 proteins; Polysaccharide Lyases (PL) in 30 proteins; Carbohydrate Esterases (CE) in 20 proteins; Auxiliary Activitys (AA) in 1 proteins; Carbohydrate-Binding Modules (CBM) in 73 proteins

GH1 (7): WMF16_46815 [XXR67177.1]; WMF16_34415 [XXR64769.1]; WMF16_27885 [XXR63489.1]; WMF16_22915 [XXR73281.1]; WMF16_40505 [XXR65956.1]; WMF16_32685 [XXR64428.1]; WMF16_28450 [XXR63598.1]
GH2 (2): WMF16_32695 [XXR64430.1]; WMF16_45820 [XXR66986.1]
GH3 (5): WMF16_05660 [XXR69900.1]; WMF16_51615 [XXR68116.1]; WMF16_15930 [XXR71910.1]; WMF16_28425 (NagZ) [XXR63593.1]; WMF16_42740 [XXR66385.1]
GH3+CBM6 (1): WMF16_41775 [XXR66199.1]
GH5 (12): WMF16_38225 [XXR65509.1]; WMF16_04785 [XXR69729.1]; WMF16_18070 [XXR72333.1]; WMF16_34965 [XXR64873.1]; WMF16_36670 [XXR65200.1]; WMF16_26885 [XXR74054.1]; WMF16_30735 [XXR64044.1]; WMF16_20165 [XXR72746.1]; WMF16_09185 [XXR70590.1]; WMF16_10605 [XXR70872.1]; WMF16_43825 [XXR66600.1]; WMF16_01625 [XXR69110.1]
GH6 (1): WMF16_49270 [XXR67658.1]
GH8 (3): WMF16_33705 [XXR64629.1]; WMF16_01610 [XXR69107.1]; WMF16_36110 [XXR65101.1]
GH9 (2): WMF16_35240 [XXR64928.1]; WMF16_26380 [XXR73954.1]
GH10 (4): WMF16_30135 [XXR63927.1]; WMF16_27775 [XXR63467.1]; WMF16_34855 [XXR64851.1]; WMF16_01380 [XXR69064.1]
GH11 (4): WMF16_13670 [XXR71476.1]; WMF16_05255 [XXR69820.1]; WMF16_09350 (fragment) [XXR70623.1]; WMF16_13470 [XXR71437.1]
GH13 (8): WMF16_19695 [XXR72653.1]; WMF16_14690 (TreY) [XXR71677.1]; WMF16_33250 [XXR64540.1]; WMF16_03190 (TreS) [XXR69419.1]; WMF16_47185 [XXR67250.1]; WMF16_21410 [XXR72987.1]; WMF16_42530 [XXR66343.1]; WMF16_18670 [XXR72451.1]
GH15 (5): WMF16_48435 [XXR67494.1]; WMF16_27435 (fragment) [XXR74162.1]; WMF16_26235 [XXR73927.1]; WMF16_04705 [XXR69713.1]; WMF16_50715 (fragment) [XXR67938.1]
GH15+CBM20 (1): WMF16_26835 [XXR74044.1]
GH16 (2): WMF16_42525 [XXR66342.1]; WMF16_30120 [XXR63924.1]
GH16+CBM61 (1): WMF16_06420 [XXR70050.1]
GH20 (1): WMF16_01715 [XXR69128.1]
GH23 (5): WMF16_15025 [XXR71739.1]; WMF16_25195 [XXR73727.1]; WMF16_05870 [XXR69941.1]; WMF16_07945 [XXR70345.1]; WMF16_39005 [XXR65662.1]
GH23+CBM50 (1): WMF16_32760 [XXR64443.1]
GH23+CBM50+CBM50+CBM50 (1): WMF16_11055 [XXR70960.1]
GH25 (1): WMF16_27530 [XXR74181.1]
GH26 (4): WMF16_31525 [XXR64201.1]; WMF16_07220 [XXR70203.1]; WMF16_02170 [XXR69219.1]; WMF16_27735 [XXR63459.1]
GH30 (1): WMF16_41650 [XXR66174.1]
GH31 (3): WMF16_41780 (YicI) [XXR66200.1]; WMF16_22865 [XXR73271.1]; WMF16_25975 [XXR73876.1]
GH35 (1): WMF16_46495 [XXR67114.1]
GH43 (5): WMF16_32220 [XXR64336.1]; WMF16_27375 [XXR74150.1]; WMF16_10695 [XXR70890.1]; WMF16_26265 [XXR73933.1]; WMF16_27300 [XXR74135.1]
GH43+CBM13 (1): WMF16_26735 [XXR74024.1]
GH43+CBM6 (4): WMF16_21485 [XXR74251.1]; WMF16_09200 [XXR70593.1]; WMF16_04920 [XXR69756.1]; WMF16_30125 [XXR63925.1]
GH43+CBM91 (4): WMF16_13935 [XXR71527.1]; WMF16_48610 [XXR67528.1]; WMF16_06590 [XXR70079.1]; WMF16_04925 [XXR69757.1]
GH43+CBM91+CBM6 (2): WMF16_30000 [XXR63900.1]; WMF16_34120 [XXR64710.1]
GH43+GH43+CBM91 (1): WMF16_22905 [XXR73279.1]
GH44 (1): WMF16_01760 [XXR69137.1]
GH52 (1): WMF16_31465 [XXR64189.1]
GH53 (1): WMF16_19845 [XXR72682.1]
GH57 (1): WMF16_11200 [XXR70989.1]
GH59 (1): WMF16_00680 [XXR68926.1]
GH62 (2): WMF16_01440 [XXR74209.1]; WMF16_05530 [XXR69875.1]
GH65 (1): WMF16_49430 [XXR67687.1]
GH67 (1): WMF16_21865 [XXR73075.1]
GH77 (2): WMF16_03120 [XXR69405.1]; WMF16_14675 [XXR71674.1]
GH81 (1): WMF16_43610 [XXR66557.1]
GH94 (1): WMF16_40230 [XXR65902.1]
GH97+CBM20 (1): WMF16_12470 [XXR71241.1]
GH105 (1): WMF16_08315 [XXR70418.1]
GH113 (1): WMF16_09900 [XXR70732.1]
GH114 (1): WMF16_54740 [XXR68730.1]
GH115 (2): WMF16_09990 [XXR70750.1]; WMF16_21870 [XXR73076.1]
GH123 (1): WMF16_12720 [XXR71291.1]
GH128 (1): WMF16_26925 [XXR74062.1]
GH133 (2): WMF16_44260 [XXR66685.1]; WMF16_15170 [XXR71768.1]
GH141 (1): WMF16_26730 [XXR74023.1]
GH146 (1): WMF16_35090 [XXR64898.1]
GH152 (1): WMF16_05665 [XXR69901.1]
GH171 (1): WMF16_49190 [XXR67642.1]
GH172 (1): WMF16_06180 [XXR70003.1]
GH176 (1): WMF16_50730 [XXR67941.1]
GHnc (4): WMF16_00580 [XXR68906.1]; WMF16_45680 [XXR66964.1]; WMF16_13700 [XXR71482.1]; WMF16_04460 [XXR69665.1]
GT1 (8): WMF16_22750 [XXR73249.1]; WMF16_30925 [XXR64081.1]; WMF16_08500 (fragment) [XXR70455.1]; WMF16_12265 [XXR71200.1]; WMF16_19910 (fragment) [XXR72695.1]; WMF16_01565 [XXR69098.1]; WMF16_31700 [XXR64235.1]; WMF16_50870 [XXR67969.1]
GT2 (16): WMF16_20615 [XXR74246.1]; WMF16_43260 [XXR66488.1]; WMF16_03555 [XXR69487.1]; WMF16_10805 [XXR70910.1]; WMF16_23870 [XXR73467.1]; WMF16_26490 [XXR73975.1]; WMF16_07505 [XXR70258.1]; WMF16_37135 [XXR65293.1]; WMF16_51810 [XXR68155.1]; WMF16_27730 [XXR63458.1]; WMF16_15190 [XXR71772.1]; WMF16_47515 [XXR67314.1]; WMF16_35860 [XXR65051.1]; WMF16_45250 [XXR66882.1]; WMF16_49030 [XXR67611.1]; WMF16_45495 [XXR66930.1]
GT4 (27): WMF16_08480 [XXR70451.1]; WMF16_21245 [XXR72954.1]; WMF16_42385 [XXR66314.1]; WMF16_36710 [XXR65208.1]; WMF16_53215 [XXR68432.1]; WMF16_08515 [XXR70458.1]; WMF16_09925 [XXR70737.1]; WMF16_08505 [XXR70456.1]; WMF16_45125 [XXR66857.1]; WMF16_42145 [XXR66270.1]; WMF16_40900 [XXR66035.1]; WMF16_28165 [XXR63544.1]; WMF16_28160 [XXR63543.1]; WMF16_23740 [XXR73444.1]; WMF16_35690 [XXR65017.1]; WMF16_53505 [XXR68490.1]; WMF16_45095 [XXR66851.1]; WMF16_31675 [XXR64230.1]; WMF16_11800 [XXR71108.1]; WMF16_09920 [XXR70736.1]; WMF16_08520 [XXR70459.1]; WMF16_12355 [XXR71218.1]; WMF16_32705 (fragment) [XXR64432.1]; WMF16_42140 [XXR66269.1]; WMF16_40515 (fragment) [XXR65958.1]; WMF16_53085 [XXR68406.1]; WMF16_07630 [XXR70283.1]
GT4+GT4 (1): WMF16_41990 [XXR66242.1]
GT5 (2): WMF16_20225 (GlgA) [XXR72757.1]; WMF16_08765 [XXR70508.1]
GT20 (2): WMF16_03795 [XXR69535.1]; WMF16_21630 [XXR73028.1]
GT21 (2): WMF16_54420 [XXR68666.1]; WMF16_04270 [XXR69627.1]
GT26 (1): WMF16_26455 [XXR73968.1]
GT28 (1): WMF16_11395 (MurG) [XXR71028.1]
GT35 (1): WMF16_29000 [XXR63704.1]
GT51 (5): WMF16_15785 [XXR71882.1]; WMF16_17970 [XXR72313.1]; WMF16_00200 [XXR68831.1]; WMF16_29100 (PbpC) [XXR63724.1]; WMF16_03020 [XXR69386.1]
GT87 (1): WMF16_45795 [XXR66981.1]
GT89 (1): WMF16_00290 [XXR68849.1]
GT119 (2): WMF16_14830 (RodA) [XXR71704.1]; WMF16_11390 (FtsW) [XXR71027.1]
GTnc (1): WMF16_15185 [XXR71771.1]
PL1 (11): WMF16_37340 [XXR65334.1]; WMF16_22550 [XXR73209.1]; WMF16_50815 [XXR67958.1]; WMF16_22555 [XXR73210.1]; WMF16_22485 [XXR73196.1]; WMF16_40025 [XXR65861.1]; WMF16_22545 [XXR73208.1]; WMF16_31475 [XXR64191.1]; WMF16_05675 [XXR69903.1]; WMF16_50705 [XXR67937.1]; WMF16_50840 [XXR67963.1]
PL3 (2): WMF16_22525 [XXR73204.1]; WMF16_41805 [XXR66205.1]
PL9 (6): WMF16_22480 [XXR73195.1]; WMF16_03800 [XXR69536.1]; WMF16_07105 [XXR70180.1]; WMF16_05465 [XXR69862.1]; WMF16_40970 [XXR66048.1]; WMF16_22120 [XXR73125.1]
PL10 (1): WMF16_22475 [XXR73194.1]
PL11 (4): WMF16_10730 (fragment) [XXR74225.1]; WMF16_19520 [XXR72618.1]; WMF16_14365 [XXR71613.1]; WMF16_10715 [XXR70894.1]
PL12 (1): WMF16_45100 (fragment) [XXR66852.1]
PL42 (1): WMF16_19830 [XXR72679.1]
PLnc (2): WMF16_08310 [XXR70417.1]; WMF16_08300 [XXR70415.1]
CE1 (3): WMF16_14070 [XXR71554.1]; WMF16_00675 (fragment) [XXR68925.1]; WMF16_26725 [XXR74022.1]
CE2 (2): WMF16_04795 [XXR69731.1]; WMF16_36680 [XXR65202.1]
CE3 (3): WMF16_32485 [XXR64389.1]; WMF16_30205 [XXR63941.1]; WMF16_43840 [XXR66603.1]
CE4 (1): WMF16_50660 [XXR67928.1]
CE6 (1): WMF16_32095 [XXR64311.1]
CE8 (2): WMF16_50845 [XXR67964.1]; WMF16_44000 [XXR66633.1]
CE9 (1): WMF16_01725 (NagA) [XXR69130.1]
CE12 (1): WMF16_10720 [XXR70895.1]
CE15 (2): WMF16_27770 [XXR63466.1]; WMF16_27760 (fragment) [XXR63464.1]
AA10 (1): WMF16_31210 [XXR64138.1]
CBM2 (6): WMF16_46200 [XXR67056.1]; WMF16_53750 [XXR68536.1]; WMF16_17915 [XXR72302.1]; WMF16_43835 [XXR66602.1]; WMF16_51270 (fragment) [XXR68049.1]; WMF16_34645 [XXR64809.1]
CBM2+CBM63 (1): WMF16_17935 [XXR72306.1]
CBM2+CE15 (1): WMF16_21420 [XXR72989.1]
CBM2+CE3 (1): WMF16_45980 [XXR67017.1]
CBM2+CEnc (1): WMF16_06090 [XXR69985.1]
CBM2+GH10 (1): WMF16_19850 [XXR72683.1]
CBM2+GH11 (1): WMF16_14320 [XXR71604.1]
CBM3 (2): WMF16_00360 [XXR68863.1]; WMF16_01250 [XXR69038.1]
CBM3+GHnc (1): WMF16_41105 [XXR66074.1]
CBM4 (1): WMF16_09510 [XXR70655.1]
CBM4+GH9 (1): WMF16_13725 [XXR71487.1]
CBM5 (1): WMF16_41285 [XXR66107.1]
CBM12+GH18 (3): WMF16_12685 (fragment) [XXR71284.1]; WMF16_49950 (fragment) [XXR67790.1]; WMF16_01740 (fragment) [XXR69133.1]
CBM13 (6): WMF16_26205 [XXR73921.1]; WMF16_06670 [XXR70094.1]; WMF16_26495 [XXR73976.1]; WMF16_34020 (fragment) [XXR64691.1]; WMF16_17645 [XXR72252.1]; WMF16_28920 [XXR63688.1]
CBM13+GH10 (1): WMF16_30085 [XXR63917.1]
CBM13+GH26 (1): WMF16_22235 [XXR73148.1]
CBM13+GH62 (1): WMF16_30090 [XXR63918.1]
CBM13+PLnc (1): WMF16_31945 [XXR64284.1]
CBM21 (1): WMF16_10115 [XXR70775.1]
CBM32 (1): WMF16_47140 [XXR67241.1]
CBM42+GH43 (1): WMF16_27305 [XXR74136.1]
CBM48+GH13 (6): WMF16_14680 (GlgX) [XXR71675.1]; WMF16_34455 (GlgX) [XXR64777.1]; WMF16_14695 (TreZ) [XXR71678.1]; WMF16_09940 (GlgX) [XXR70740.1]; WMF16_44265 (TreZ) [XXR66686.1]; WMF16_29550 (GlgB) [XXR63811.1]
CBM50 (4): WMF16_21775 [XXR73057.1]; WMF16_02860 [XXR69356.1]; WMF16_47725 [XXR67354.1]; WMF16_39175 [XXR65695.1]
CBM63 (1): WMF16_46880 [XXR67189.1]
CBM84+PL3 (1): WMF16_44005 [XXR66634.1]
CBMnc (3): WMF16_50800 [XXR67955.1]; WMF16_19515 [XXR72617.1]; WMF16_39745 [XXR65806.1]
CBMnc+CEnc (1): WMF16_39740 [XXR65805.1]
CBMnc+GH10 (2): WMF16_30005 [XXR63901.1]; WMF16_31940 [XXR64283.1]